Organism: Dictyobacter alpinus. Proteins placed by automatic annotation (unreviewed entries).

Sub-pathway: malonyl-CoA from acetyl-CoA
Step 1 of 1: biotin carboxylase (EC 6.3.4.14). Genes: accC1 (KDA_17680, A0A402B4K1)
  N(6)-biotinyl-L-lysyl-[protein] + hydrogencarbonate + ATP = N(6)-carboxybiotinyl-L-lysyl-[protein] + ADP + phosphate + H(+) [RHEA:13501]
Step 1 of 1: acetyl-CoA carboxytransferase (EC 2.1.3.15). Genes: accA (KDA_05140, A0A402B0Z8), accD (KDA_05130, A0A402B109)
  N(6)-carboxybiotinyl-L-lysyl-[protein] + acetyl-CoA = N(6)-biotinyl-L-lysyl-[protein] + malonyl-CoA [RHEA:54728]

Pathway: malonyl-CoA biosynthesis (lipid metabolism) in Dictyobacter alpinus.
